Organism: Arabidopsis thaliana
Source: MapMan bin assignment (MapMan store resource 532)

Genes assigned to this bin (2):
- AT2G27340 (N-acetylglucosaminylphosphatidylinositol de-N-acetylase family protein)
- AT3G58130 (N-acetylglucosaminylphosphatidylinositol de-N-acetylase family protein)

MapMan bin: Protein modification > lipidation > glycophosphatidylinositol (GPI) anchor addition > GPI pre-assembly > N-acetylglucosaminyl-phosphatidylinositol de-N-acetylase (PIG-L)
Identifier: 18.3.4.1.2
Parent bin: Protein modification > lipidation > glycophosphatidylinositol (GPI) anchor addition > GPI pre-assembly
